Redox homeostasis > thiol-based redox regulation > peroxiredoxin activities
Asparagus officinalis, MapMan bin assignment (PLAZA 5.0)

Identifier: 10.4.2
Parent bin: Redox homeostasis > thiol-based redox regulation
Child terms with annotated genes: Redox homeostasis > thiol-based redox regulation > peroxiredoxin activities > typical 2-Cys peroxiredoxin (2-CysPrx) (2); Redox homeostasis > thiol-based redox regulation > peroxiredoxin activities > atypical 2-Cys peroxiredoxin (PrxQ) (1); Redox homeostasis > thiol-based redox regulation > peroxiredoxin activities > 1-Cys peroxiredoxin (1-CysPrx) (1); Redox homeostasis > thiol-based redox regulation > peroxiredoxin activities > type-2 peroxiredoxin (PrxII) (6)

Redox homeostasis > thiol-based redox regulation > peroxiredoxin activities > typical 2-Cys peroxiredoxin (2-CysPrx) (2):
- evm.TU.AsparagusV1_04.725.V1.1
- evm.TU.AsparagusV1_10.1687.V1.1

Redox homeostasis > thiol-based redox regulation > peroxiredoxin activities > atypical 2-Cys peroxiredoxin (PrxQ) (1):
- evm.TU.AsparagusV1_08.2660.V1.1

Redox homeostasis > thiol-based redox regulation > peroxiredoxin activities > 1-Cys peroxiredoxin (1-CysPrx) (1):
- evm.TU.AsparagusV1_05.217.V1.1

Redox homeostasis > thiol-based redox regulation > peroxiredoxin activities > type-2 peroxiredoxin (PrxII) (6):
evm.TU.AsparagusV1_06.946.V1.1 evm.TU.AsparagusV1_07.1805.V1.1 evm.TU.AsparagusV1_02.877.V1.1 evm.TU.AsparagusV1_07.1523.V1.1 evm.TU.AsparagusV1_01.453.V1.1 evm.TU.AsparagusV1_06.1480.V1.1
